Organism: Jannaschia seosinensis. Proteins placed by automatic annotation (unreviewed entries).

Sub-pathway: malonyl-CoA from acetyl-CoA
Step 1 of 1: biotin carboxylase (EC 6.3.4.14). Genes: accC (JSE7799_01285, A0A0M7B783)
  N(6)-biotinyl-L-lysyl-[protein] + hydrogencarbonate + ATP = N(6)-carboxybiotinyl-L-lysyl-[protein] + ADP + phosphate + H(+) [RHEA:13501]
Step 1 of 1: acetyl-CoA carboxytransferase (EC 2.1.3.15). Genes: accD (JSE7799_01230, A0A0M7BB02), accA (JSE7799_02479, A0A0M7BBH9)
  N(6)-carboxybiotinyl-L-lysyl-[protein] + acetyl-CoA = N(6)-biotinyl-L-lysyl-[protein] + malonyl-CoA [RHEA:54728]

Pathway: malonyl-CoA biosynthesis (lipid metabolism) in Jannaschia seosinensis.
